Organism: Bos taurus

Inferred computationally, by protein orthology, from the curated human pathway; names of forms and residue numbers follow that pathway's proteins.

Steps, following the curated links (steps without a link are placed after those that make their inputs):

(1) C-ter TLR9 dimer binds HCQ
HCQ [cytosol] + C-ter-TLR9 dimer [endosome membrane] => C-ter TLR9 dimer:HCQ [endosome membrane]
Where:
  HCQ = hydroxychloroquine [Guide to Pharmacology:7198]
  C-ter-TLR9 dimer = complex of 2 TLR9(?-1032)
  C-ter TLR9 dimer:HCQ = complex of HCQ, C-ter-TLR9 dimer
Evidence (PubMed): 24342772, 32295814, 24855048, 32145363, 20490286

(2) Engulfed CpG DNA binds to endosomal C-ter TLR9
Unmethylated CpG DNA + C-ter-TLR9 dimer => C-ter TLR9 dimer:unmethylated CpG DNA
Compartment: endosome membrane
Activated by: EEA1:EEA1
Inhibitors (-): C-ter TLR9 dimer:HCQ
Where:
  C-ter TLR9 dimer:unmethylated CpG DNA = complex of Unmethylated CpG DNA, C-ter-TLR9 dimer
  EEA1:EEA1 = complex of 2 EEA1
Evidence (PubMed): 21604257, 15207506
Follows, from another pathway: TLR processing at low pH
Next: step 3

(3) Rab5-mediated recruitment of class III PI3K to TLR9
C-ter TLR9 dimer:unmethylated CpG DNA [endosome membrane] + PI3K class III [cytosol] => activated TLR9:PI3K class III [cytosol]
Activated by: ZFYVE20 homologue E1B9V6 [endosome membrane]
Where:
  PI3K class III = complex of PIK3C3, PIK3R4
  activated TLR9:PI3K class III = complex of PI3K class III, fl-TLR9:unmethylated CpG DNA
  fl-TLR9:unmethylated CpG DNA = complex of Unmethylated CpG DNA, 2 TLR9
Evidence (PubMed): 14751759, 17878374
Leads on, in another pathway, to: PI3K-containing complexes phosphorylate PIP2 to PIP3

(4) Engulfed CpG DNA binds to endosomal N-ter TLR9 dimer
Unmethylated CpG DNA + N-ter TLR9 dimer => N-ter TLR9 dimer:unmethylated CpG DNA
Compartment: endosome membrane
Activated by: EEA1:EEA1
Where:
  N-ter TLR9 dimer = complex of 2 TLR9
  N-ter TLR9 dimer:unmethylated CpG DNA = complex of Unmethylated CpG DNA, N-ter TLR9 dimer
Evidence (PubMed): 21604257, 15207506
Follows, from another pathway: TLR9 processing at neutral pH

(5) Engulfed CpG DNA binds to endosomal full-length TLR9
Unmethylated CpG DNA + 2 TLR9 => fl-TLR9:unmethylated CpG DNA
Compartment: endosome membrane
Evidence (PubMed): 18820679, 21604257, 15207506
Follows, from another pathway: TLR9 processing at neutral pH

Genes (sub-pathways included) (92): A0A3Q1MNG1, A0A3Q1MWF9, A0A3Q1NIT7, AGER, ALPK1, APP, ATF1, CASP8, CD14, CHUK, CREB1, DUSP3, DUSP4, DUSP6, DUSP7, E1B9V6, ECSIT, EEA1, F1MNJ6, F1N177, FOS, G5E5B5, HMGB1, IKBIP, IKBKB, IKBKG, IRAK1, IRAK2, IRF5, JUN, LRRC14, LY96, MAP2K4, MAP2K6, MAP3K1, MAP3K7, MAP3K8, MAPK1, MAPK11, MAPK14, MAPK3, MAPK7, MAPK8, MAPK9, MAPKAPK2, MAPKAPK3, N4BP1, NFKB1, NFKB2, NFKBIA, NFKBIB, NKIRAS1, NKIRAS2, NLRC5, NLRX1, NOD2, PELI1, PELI3, PIK3C3, PIK3R4, PPP2CA, PPP2CB, PPP2R1A, PPP2R1B, PPP2R5D, RELA, RIPK2, RPS27A, RPS6KA1, RPS6KA2, RPS6KA3, RPS6KA5, S100A12, S100B, SLC15A4, TAB1, TAB2, TAB3, TICAM2, TIFA, TLR4, TLR9, TNIP2, TRAF2, TRAF6, UBA52, UBB, UBC, UBE2N, UBE2V1, USP14, VRK3

Pathway: Toll Like Receptor 9 (TLR9) Cascade
Reactome R-BTA-168138; GO: toll-like receptor 9 signaling pathway (GO:0034162)

Part of: Toll-like Receptor Cascades
Sub-pathways:
- SLC15A4:TASL-dependent IRF5 activation
- MyD88 dependent cascade initiated on endosome

Evidence (PubMed): 11564765, 11130078, 14751759, 11470918, 9799232, 7700380